Organism: Oryza glaberrima
Source: PlantRegMap (part 2 of 2)

Genes with the motif in their promoter, continued:
EPlOGLG00000001341, EPlOGLG00000006097, ORGLA08G0030000, ORGLA09G0176000, EPlOGLG00000021734, ORGLA02G0249300, EPlOGLG00000027535, ORGLA06G0199200, ORGLA07G0171900, EPlOGLG00000019567, ORGLA02G0357100, EPlOGLG00000006268, EPlOGLG00000036202, ORGLA03G0008400, ORGLA01G0002400, EPlOGLG00000009333, EPlOGLG00000010125, EPlOGLG00000019171, ORGLA02G0295500, EPlOGLG00000033752, EPlOGLG00000018208, EPlOGLG00000015398, EPlOGLG00000030709, EPlOGLG00000001184, EPlOGLG00000018232,
ORGLA05G0203100, EPlOGLG00000016633, EPlOGLG00000016617, EPlOGLG00000023665, EPlOGLG00000038745, EPlOGLG00000002771, EPlOGLG00000018433, EPlOGLG00000013647, ORGLA10G0042300, EPlOGLG00000015870, EPlOGLG00000036979, ORGLA07G0189700, EPlOGLG00000007145, EPlOGLG00000005380, EPlOGLG00000035318, ORGLA07G0070700, EPlOGLG00000017453, ORGLA08G0180200, ORGLA01G0369900, EPlOGLG00000038987, EPlOGLG00000002446, EPlOGLG00000030044, EPlOGLG00000014583, EPlOGLG00000026657, EPlOGLG00000028809,
ORGLA10G0102400, EPlOGLG00000016971, EPlOGLG00000024843, EPlOGLG00000023948, ORGLA03G0143800, ORGLA04G0019400, EPlOGLG00000014958, EPlOGLG00000003721, ORGLA09G0152400, EPlOGLG00000012671, ORGLA05G0049300, EPlOGLG00000007783, EPlOGLG00000004450, EPlOGLG00000033002, EPlOGLG00000015879, EPlOGLG00000014473, EPlOGLG00000004475, ORGLA10G0132600, ORGLA04G0063500, EPlOGLG00000008272, EPlOGLG00000025043, EPlOGLG00000010748, EPlOGLG00000041048, ORGLA03G0375100, EPlOGLG00000002303,
EPlOGLG00000034538, EPlOGLG00000021967, EPlOGLG00000027441, EPlOGLG00000011847, EPlOGLG00000010299, ORGLA03G0086500, EPlOGLG00000027498, ORGLA08G0182700, EPlOGLG00000020584, ORGLA06G0256500, EPlOGLG00000015689, EPlOGLG00000010069, ORGLA08G0235300, EPlOGLG00000006999, ORGLA10G0062900, ORGLA07G0112800, EPlOGLG00000010807, EPlOGLG00000011149, ORGLA03G0230200, ORGLA10G0049000, ORGLA02G0180700, EPlOGLG00000023089, EPlOGLG00000028497, EPlOGLG00000010714, ORGLA05G0180300,
EPlOGLG00000032512, EPlOGLG00000017083, EPlOGLG00000032769, EPlOGLG00000015611, ORGLA02G0354400, EPlOGLG00000027480, EPlOGLG00000016501, EPlOGLG00000007965, EPlOGLG00000001516, EPlOGLG00000017494, EPlOGLG00000010606, ORGLA12G0007400, EPlOGLG00000025045, EPlOGLG00000029256, ORGLA11G0084200, ORGLA04G0080200, EPlOGLG00000028696, ORGLA05G0028000, EPlOGLG00000020122, EPlOGLG00000015554, ORGLA06G0298800, EPlOGLG00000017622, ORGLA02G0185800, ORGLA12G0026700, ORGLA11G0167100,
ORGLA09G0019300, ORGLA05G0049000, ORGLA01G0332000, EPlOGLG00000033272, ORGLA04G0095200, ORGLA08G0103900, ORGLA04G0240100, EPlOGLG00000030687, ORGLA04G0266800, EPlOGLG00000031899, EPlOGLG00000016512, EPlOGLG00000006243, EPlOGLG00000014884, EPlOGLG00000004666, EPlOGLG00000017701, EPlOGLG00000015299, EPlOGLG00000010032, ORGLA01G0246700, ORGLA07G0212800, ORGLA08G0229400, ORGLA10G0071000, EPlOGLG00000008237, EPlOGLG00000018808, EPlOGLG00000021546, EPlOGLG00000008644,
ORGLA11G0080700, EPlOGLG00000027916, ORGLA02G0340300, ORGLA04G0035100, EPlOGLG00000036456, ORGLA04G0245800, ORGLA02G0093500, EPlOGLG00000001688, EPlOGLG00000027372, EPlOGLG00000001708, EPlOGLG00000016048, ORGLA01G0347300, ORGLA12G0024800, EPlOGLG00000035756, EPlOGLG00000038659, EPlOGLG00000004453, ORGLA05G0207500, ORGLA04G0167400, EPlOGLG00000002418, EPlOGLG00000022937, EPlOGLG00000008197, ORGLA01G0118200, ORGLA02G0193100, EPlOGLG00000017080, EPlOGLG00000030739,
ORGLA05G0162400, EPlOGLG00000009490, EPlOGLG00000037097, ORGLA03G0036800, EPlOGLG00000038420, EPlOGLG00000010181, ORGLA02G0009500, ORGLA05G0243000, ORGLA09G0174300, ORGLA04G0227200, ORGLA07G0126500, ORGLA01G0035100, ORGLA12G0116400, EPlOGLG00000028576, ORGLA05G0134100, EPlOGLG00000032880, EPlOGLG00000007651, ORGLA09G0071000, EPlOGLG00000040512, ORGLA09G0111500, EPlOGLG00000034864, EPlOGLG00000040857, ORGLA10G0032200, EPlOGLG00000019202, EPlOGLG00000020597,
EPlOGLG00000021879, EPlOGLG00000008715, EPlOGLG00000025975, ORGLA02G0231000, ORGLA09G0001000, ORGLA04G0172700, ORGLA02G0075800, EPlOGLG00000025736, ORGLA06G0238400, EPlOGLG00000011020, ORGLA06G0098400, ORGLA12G0133200, ORGLA12G0201700, EPlOGLG00000032836, ORGLA07G0133000, EPlOGLG00000013188, EPlOGLG00000020256, EPlOGLG00000012013, ORGLA04G0195700, EPlOGLG00000026554, EPlOGLG00000012886, ORGLA05G0147300, ORGLA08G0026300, EPlOGLG00000009801, ORGLA11G0044000,
EPlOGLG00000038081, EPlOGLG00000009848, EPlOGLG00000010079, EPlOGLG00000023139, EPlOGLG00000037006, ORGLA06G0166900, EPlOGLG00000022171, EPlOGLG00000011035, ORGLA06G0122900, ORGLA07G0085500, EPlOGLG00000001286, EPlOGLG00000015227, ORGLA01G0119800, ORGLA05G0135600, ORGLA02G0139100, EPlOGLG00000003658, EPlOGLG00000005966, EPlOGLG00000027217, EPlOGLG00000019145, ORGLA02G0317100, EPlOGLG00000031112, ORGLA10G0142500, EPlOGLG00000020132, EPlOGLG00000035625, EPlOGLG00000022863,
EPlOGLG00000007331, EPlOGLG00000012368, EPlOGLG00000038145, EPlOGLG00000016403, EPlOGLG00000036553, EPlOGLG00000015479, EPlOGLG00000015794, EPlOGLG00000016709, EPlOGLG00000002967, EPlOGLG00000031778, ORGLA11G0040200, EPlOGLG00000039877, EPlOGLG00000038852, EPlOGLG00000039079, ORGLA08G0183700, ORGLA01G0385700, EPlOGLG00000014639, ORGLA08G0011800, EPlOGLG00000018468, EPlOGLG00000029483, ORGLA03G0144600, EPlOGLG00000022785, EPlOGLG00000015910, ORGLA01G0055300, EPlOGLG00000014095,
ORGLA12G0069600, ORGLA07G0086200, EPlOGLG00000016847, ORGLA06G0177400, EPlOGLG00000038396, EPlOGLG00000027250, ORGLA07G0013800, EPlOGLG00000019482, ORGLA11G0038100, EPlOGLG00000023626, EPlOGLG00000018628, EPlOGLG00000012035, ORGLA06G0200200, EPlOGLG00000023250, ORGLA03G0040100, EPlOGLG00000020251, EPlOGLG00000016662, ORGLA07G0222300, EPlOGLG00000025461, EPlOGLG00000022486, ORGLA05G0004900, EPlOGLG00000006954, EPlOGLG00000021113, ORGLA12G0194100, EPlOGLG00000034443,
EPlOGLG00000028161, EPlOGLG00000010202, EPlOGLG00000040834, EPlOGLG00000038216, EPlOGLG00000014087, EPlOGLG00000019489, EPlOGLG00000021317, EPlOGLG00000031132, ORGLA03G0273900, EPlOGLG00000036199, EPlOGLG00000017488, EPlOGLG00000032881, EPlOGLG00000017939, EPlOGLG00000040866, EPlOGLG00000001932, EPlOGLG00000016864, EPlOGLG00000010326, ORGLA06G0208200, EPlOGLG00000020543, EPlOGLG00000001277, ORGLA06G0171900, ORGLA02G0195000, ORGLA01G0017000, ORGLA11G0008600, EPlOGLG00000024793,
EPlOGLG00000002844, ORGLA01G0302600, ORGLA01G0407900, ORGLA10G0105100, EPlOGLG00000010857, ORGLA05G0007300, EPlOGLG00000009005, ORGLA01G0395400, EPlOGLG00000015821, ORGLA10G0142100, EPlOGLG00000016891, EPlOGLG00000010448, ORGLA08G0210300, ORGLA08G0142600, ORGLA12G0164900, EPlOGLG00000039372, EPlOGLG00000036695, EPlOGLG00000036781, EPlOGLG00000007200, EPlOGLG00000002829, EPlOGLG00000000736, EPlOGLG00000007306, EPlOGLG00000006129, ORGLA02G0191900, EPlOGLG00000037373,
ORGLA11G0084500, EPlOGLG00000007089, EPlOGLG00000012833, EPlOGLG00000011396, ORGLA01G0295500, EPlOGLG00000021116, ORGLA01G0209600, EPlOGLG00000017734, ORGLA09G0024600, ORGLA11G0178100, EPlOGLG00000026552, ORGLA03G0375600, ORGLA03G0253300, EPlOGLG00000026087, EPlOGLG00000018577, ORGLA06G0234100, EPlOGLG00000011250, ORGLA05G0076600, EPlOGLG00000017359, EPlOGLG00000031150, ORGLA12G0066400, ORGLA06G0051800, ORGLA10G0119000, ORGLA10G0137700, ORGLA06G0212200,
EPlOGLG00000023977, ORGLA07G0247800, ORGLA07G0170600, ORGLA06G0160400, ORGLA12G0158200, EPlOGLG00000001725, ORGLA11G0115700, EPlOGLG00000024268, ORGLA11G0019600, EPlOGLG00000009670, ORGLA05G0012800, EPlOGLG00000018830, EPlOGLG00000006800, EPlOGLG00000019607, ORGLA06G0060900, EPlOGLG00000029640, ORGLA07G0050000, ORGLA04G0034500, EPlOGLG00000014403, ORGLA06G0068700, EPlOGLG00000008710, EPlOGLG00000014818, ORGLA03G0195500, ORGLA01G0057100, ORGLA09G0064800,
ORGLA01G0315600, ORGLA01G0211500, ORGLA01G0239100, ORGLA04G0243900, EPlOGLG00000017196, EPlOGLG00000016696, ORGLA02G0012400, EPlOGLG00000006623, EPlOGLG00000023361, EPlOGLG00000017130, EPlOGLG00000038925, EPlOGLG00000001404, EPlOGLG00000021832, EPlOGLG00000003833, EPlOGLG00000008413, EPlOGLG00000013800, EPlOGLG00000003989, EPlOGLG00000024628, ORGLA09G0055000, EPlOGLG00000001412, ORGLA01G0161000, ORGLA10G0086300, ORGLA04G0226300, EPlOGLG00000005398, EPlOGLG00000014373,
ORGLA03G0099500, ORGLA10G0165500, ORGLA09G0038500, ORGLA03G0223200, EPlOGLG00000040960, EPlOGLG00000025846, EPlOGLG00000014266, EPlOGLG00000015494, EPlOGLG00000012162, EPlOGLG00000017929, ORGLA03G0115000, EPlOGLG00000037492, EPlOGLG00000027588, ORGLA05G0021900, EPlOGLG00000022023, ORGLA06G0109500, ORGLA04G0140700, EPlOGLG00000010512, ORGLA04G0116600, EPlOGLG00000027551, EPlOGLG00000026556, ORGLA08G0024800, ORGLA02G0008100, EPlOGLG00000037156, ORGLA02G0058000,
EPlOGLG00000016382, ORGLA12G0166600, ORGLA07G0054200, EPlOGLG00000012990, EPlOGLG00000014753, EPlOGLG00000021542, EPlOGLG00000011328, EPlOGLG00000016093, EPlOGLG00000014026, EPlOGLG00000003269, EPlOGLG00000012286, EPlOGLG00000025666, EPlOGLG00000030860, EPlOGLG00000001720, EPlOGLG00000015520, EPlOGLG00000025441, ORGLA01G0146100, EPlOGLG00000024548, EPlOGLG00000005102, ORGLA12G0047200, EPlOGLG00000017422, EPlOGLG00000003604, EPlOGLG00000016071, EPlOGLG00000012603, ORGLA01G0195800,
EPlOGLG00000007420, EPlOGLG00000003177, EPlOGLG00000020463, ORGLA06G0280100, EPlOGLG00000006608, EPlOGLG00000002104, EPlOGLG00000011945, EPlOGLG00000036451, ORGLA06G0228200, EPlOGLG00000013801, EPlOGLG00000001290, EPlOGLG00000008479, EPlOGLG00000010463, ORGLA03G0371300, ORGLA03G0165000, EPlOGLG00000034697, ORGLA04G0270300, EPlOGLG00000025174, ORGLA06G0069500, EPlOGLG00000015333, EPlOGLG00000032879, EPlOGLG00000009507, ORGLA11G0150800, ORGLA03G0114000, EPlOGLG00000030137,
EPlOGLG00000035613, ORGLA02G0351500, EPlOGLG00000008255, ORGLA02G0222300, ORGLA08G0191500, EPlOGLG00000032681, EPlOGLG00000009444, ORGLA12G0116700, ORGLA06G0115900, EPlOGLG00000021678, EPlOGLG00000016539, EPlOGLG00000022673, ORGLA05G0244000, EPlOGLG00000015488, ORGLA12G0041100, EPlOGLG00000007522, ORGLA03G0302300, ORGLA06G0194300, EPlOGLG00000028708, EPlOGLG00000019201, ORGLA04G0125200, ORGLA10G0103100, EPlOGLG00000010486, EPlOGLG00000029512, EPlOGLG00000010679,
EPlOGLG00000023267, ORGLA04G0111600, EPlOGLG00000012673, ORGLA06G0251600, EPlOGLG00000023168, ORGLA01G0025400, ORGLA03G0010000, EPlOGLG00000040854, EPlOGLG00000024775, EPlOGLG00000020557, EPlOGLG00000005623, ORGLA06G0146100, ORGLA10G0033400, ORGLA01G0332800, EPlOGLG00000032907, EPlOGLG00000011136, EPlOGLG00000023242, EPlOGLG00000005607, EPlOGLG00000026324, ORGLA11G0150600, ORGLA04G0099000, ORGLA07G0134800, EPlOGLG00000020508, EPlOGLG00000013254, EPlOGLG00000032012,
EPlOGLG00000018958, EPlOGLG00000016667, EPlOGLG00000006658, ORGLA05G0189000, ORGLA11G0181100, EPlOGLG00000025600, ORGLA12G0082800, EPlOGLG00000030285, EPlOGLG00000017845, ORGLA10G0143800, EPlOGLG00000029840, EPlOGLG00000011037, EPlOGLG00000023774, EPlOGLG00000022285, EPlOGLG00000011601, EPlOGLG00000039781, EPlOGLG00000032897, EPlOGLG00000039650, EPlOGLG00000008786, EPlOGLG00000037974, EPlOGLG00000018516, ORGLA04G0108100, ORGLA10G0014700, EPlOGLG00000018591, ORGLA06G0219100,
EPlOGLG00000041052, EPlOGLG00000035826, EPlOGLG00000007321, EPlOGLG00000018078, EPlOGLG00000004454, ORGLA10G0007900, EPlOGLG00000037130, ORGLA12G0126800, EPlOGLG00000007185, EPlOGLG00000012478, ORGLA03G0120400, ORGLA06G0237200, EPlOGLG00000036787, EPlOGLG00000028423, EPlOGLG00000006487, EPlOGLG00000023162, EPlOGLG00000031340, EPlOGLG00000039934, EPlOGLG00000029360, EPlOGLG00000009370, ORGLA05G0191500, ORGLA03G0185100, ORGLA04G0138500, EPlOGLG00000017112, ORGLA07G0150900,
ORGLA02G0211700, EPlOGLG00000008814, EPlOGLG00000015382, EPlOGLG00000013367, EPlOGLG00000015197, ORGLA03G0334300, EPlOGLG00000034890, ORGLA03G0309600, EPlOGLG00000036423, EPlOGLG00000016028, EPlOGLG00000040599, EPlOGLG00000005256, ORGLA10G0092600, EPlOGLG00000011019, EPlOGLG00000019473, ORGLA10G0027300, EPlOGLG00000001329, ORGLA07G0240000, EPlOGLG00000032883, ORGLA06G0183500, EPlOGLG00000019350, ORGLA03G0001400, EPlOGLG00000023061, EPlOGLG00000010935, EPlOGLG00000002451,
ORGLA02G0322000, ORGLA10G0101000, EPlOGLG00000030965, ORGLA11G0106200, EPlOGLG00000002015, EPlOGLG00000005556, ORGLA02G0303800, EPlOGLG00000000942, EPlOGLG00000018837, ORGLA10G0033300, EPlOGLG00000027230, ORGLA03G0100400, ORGLA02G0199600, EPlOGLG00000022282, ORGLA01G0176900, EPlOGLG00000009693, EPlOGLG00000027387, EPlOGLG00000017619, ORGLA01G0128300, ORGLA05G0149100, EPlOGLG00000040872, ORGLA06G0160300, EPlOGLG00000027325, EPlOGLG00000006978, ORGLA07G0002500,
EPlOGLG00000021973, EPlOGLG00000012968, ORGLA09G0139900, EPlOGLG00000016408, ORGLA12G0173300, EPlOGLG00000019156, EPlOGLG00000032835, EPlOGLG00000011266, EPlOGLG00000008212, EPlOGLG00000007110, EPlOGLG00000039861, ORGLA02G0299900, EPlOGLG00000036713, EPlOGLG00000001912, EPlOGLG00000022391, ORGLA03G0372400, ORGLA05G0010100, EPlOGLG00000023490, ORGLA01G0314900, EPlOGLG00000016871, EPlOGLG00000032140, ORGLA04G0058600, EPlOGLG00000027364, EPlOGLG00000035090, ORGLA09G0057500,
EPlOGLG00000009223, EPlOGLG00000021549, EPlOGLG00000015922, ORGLA01G0410500, EPlOGLG00000001197, EPlOGLG00000012578, EPlOGLG00000021552, EPlOGLG00000035046, EPlOGLG00000029020, EPlOGLG00000013540, ORGLA08G0161500, ORGLA04G0211400, EPlOGLG00000037030, ORGLA04G0033000, EPlOGLG00000027239, ORGLA05G0222700, EPlOGLG00000009127, EPlOGLG00000015687, ORGLA10G0025800, EPlOGLG00000009746, ORGLA11G0067800, EPlOGLG00000014018, EPlOGLG00000027564, EPlOGLG00000007952, ORGLA03G0259700,
ORGLA07G0220900, ORGLA01G0008200, EPlOGLG00000037429, EPlOGLG00000027499, ORGLA02G0205600, EPlOGLG00000023065, EPlOGLG00000009635, EPlOGLG00000003143, EPlOGLG00000030294, EPlOGLG00000036869, ORGLA01G0295100, EPlOGLG00000040798, EPlOGLG00000034155, EPlOGLG00000017708, ORGLA07G0247100, EPlOGLG00000015069, ORGLA02G0163800, ORGLA01G0352100, EPlOGLG00000015835, ORGLA03G0086900, EPlOGLG00000036896, ORGLA12G0072000, EPlOGLG00000037139, EPlOGLG00000031438, EPlOGLG00000010814,
EPlOGLG00000022815, EPlOGLG00000018959, EPlOGLG00000013664, EPlOGLG00000018043, EPlOGLG00000019536, ORGLA09G0088600, EPlOGLG00000020548, EPlOGLG00000001425, EPlOGLG00000004165, ORGLA04G0058100, EPlOGLG00000014346, EPlOGLG00000001474, ORGLA03G0131600, EPlOGLG00000003296, ORGLA05G0069200, EPlOGLG00000013116, EPlOGLG00000040059, EPlOGLG00000040865, EPlOGLG00000035186, EPlOGLG00000009063, ORGLA05G0035100, ORGLA01G0091400, EPlOGLG00000027471, EPlOGLG00000020097, EPlOGLG00000018316,
ORGLA04G0076900, EPlOGLG00000001590, ORGLA06G0093800, EPlOGLG00000036948, ORGLA01G0193800, EPlOGLG00000007261, ORGLA12G0032800, ORGLA04G0068000, EPlOGLG00000040840, ORGLA04G0158700, EPlOGLG00000013182, EPlOGLG00000024635, EPlOGLG00000023987, EPlOGLG00000037441, EPlOGLG00000012284, EPlOGLG00000033919, EPlOGLG00000021670, EPlOGLG00000007734, EPlOGLG00000016842, EPlOGLG00000012953, EPlOGLG00000037414, EPlOGLG00000037588, ORGLA03G0103900, EPlOGLG00000007342, ORGLA11G0100400,
ORGLA02G0246600, ORGLA08G0158800, EPlOGLG00000013840, ORGLA02G0345200, EPlOGLG00000040820, EPlOGLG00000009068, EPlOGLG00000035657, ORGLA03G0021100, EPlOGLG00000012842, EPlOGLG00000025467, EPlOGLG00000037535, ORGLA05G0196400, EPlOGLG00000032270, EPlOGLG00000027002, EPlOGLG00000037357, ORGLA01G0175100, EPlOGLG00000002938, ORGLA09G0023200, EPlOGLG00000004711, EPlOGLG00000005537, ORGLA01G0112400, EPlOGLG00000012887, ORGLA03G0054300, EPlOGLG00000014041, EPlOGLG00000023181,
EPlOGLG00000004304, EPlOGLG00000026631, EPlOGLG00000037086, ORGLA01G0222100, ORGLA01G0349100, EPlOGLG00000023114, EPlOGLG00000013564, ORGLA07G0144000, EPlOGLG00000007303, EPlOGLG00000031650, EPlOGLG00000009901, EPlOGLG00000024133, EPlOGLG00000014270, ORGLA03G0389100, EPlOGLG00000019472, ORGLA04G0069500, ORGLA08G0178300, EPlOGLG00000021302, EPlOGLG00000038082, ORGLA05G0221300, EPlOGLG00000006332, EPlOGLG00000018878, ORGLA11G0181400, EPlOGLG00000025675, EPlOGLG00000024846,
ORGLA03G0029100, ORGLA02G0002200, ORGLA06G0282400, ORGLA07G0232800, ORGLA03G0034300, ORGLA09G0091900, EPlOGLG00000040743, EPlOGLG00000012180, ORGLA12G0117900, EPlOGLG00000001811, ORGLA01G0319700, EPlOGLG00000016560, EPlOGLG00000019735, EPlOGLG00000005684, EPlOGLG00000036119, EPlOGLG00000032984, EPlOGLG00000026239, ORGLA06G0115800, EPlOGLG00000024355, EPlOGLG00000012470, ORGLA03G0314100, ORGLA04G0085600, ORGLA11G0179100, EPlOGLG00000021959, EPlOGLG00000010578,
EPlOGLG00000027252, EPlOGLG00000004748, ORGLA03G0221300, EPlOGLG00000014218, EPlOGLG00000024156, EPlOGLG00000007528, ORGLA03G0029900, EPlOGLG00000018768, EPlOGLG00000019979, ORGLA05G0203900, EPlOGLG00000020538, ORGLA08G0118400, EPlOGLG00000005601, ORGLA10G0066000, EPlOGLG00000028637, EPlOGLG00000023466, ORGLA03G0192500, EPlOGLG00000015918, ORGLA01G0102000, ORGLA10G0145900, EPlOGLG00000014871, ORGLA03G0011200, ORGLA12G0092700, EPlOGLG00000003069, EPlOGLG00000007037,
EPlOGLG00000009541, EPlOGLG00000026682, ORGLA03G0018500, EPlOGLG00000021253, ORGLA06G0013400, EPlOGLG00000020964, ORGLA11G0208600, EPlOGLG00000041127, EPlOGLG00000034937, ORGLA02G0085000, EPlOGLG00000020207, ORGLA10G0127600, ORGLA03G0304300, EPlOGLG00000041168, EPlOGLG00000015842, ORGLA07G0058200, EPlOGLG00000013152, ORGLA06G0216200, EPlOGLG00000026885, EPlOGLG00000003530, ORGLA10G0152200, ORGLA12G0118700, ORGLA07G0109300, ORGLA03G0242900, ORGLA01G0305500,
ORGLA05G0168900, ORGLA05G0216500, ORGLA08G0201600, EPlOGLG00000009814, EPlOGLG00000006407, ORGLA08G0216000, EPlOGLG00000006111, ORGLA02G0242000, EPlOGLG00000016338, ORGLA11G0138400, EPlOGLG00000013852, ORGLA01G0372700, ORGLA02G0039600, EPlOGLG00000031645, EPlOGLG00000003544, ORGLA05G0245500, EPlOGLG00000001718, ORGLA03G0105600, ORGLA05G0175500, EPlOGLG00000012942, EPlOGLG00000015205, ORGLA10G0006200, EPlOGLG00000013305, ORGLA06G0210300, EPlOGLG00000031016,
EPlOGLG00000026149, ORGLA06G0037700, EPlOGLG00000009657, EPlOGLG00000021352, ORGLA07G0262900, EPlOGLG00000008615, ORGLA02G0207800, ORGLA01G0232800, EPlOGLG00000010023, ORGLA04G0073400, EPlOGLG00000022531, EPlOGLG00000014229, EPlOGLG00000006390, EPlOGLG00000020829, EPlOGLG00000030680, EPlOGLG00000040087, ORGLA06G0132600, EPlOGLG00000006247, EPlOGLG00000007607, EPlOGLG00000008718, EPlOGLG00000028634, ORGLA08G0141800, EPlOGLG00000001922, EPlOGLG00000009025, EPlOGLG00000035999,
ORGLA05G0057000, EPlOGLG00000023262, EPlOGLG00000031520, ORGLA01G0171300, ORGLA01G0375500, EPlOGLG00000017136, EPlOGLG00000006604, ORGLA03G0048800, EPlOGLG00000019852, EPlOGLG00000027338, EPlOGLG00000016726, EPlOGLG00000004875, EPlOGLG00000012830, EPlOGLG00000016005, EPlOGLG00000008210, ORGLA11G0001400, EPlOGLG00000017634, ORGLA07G0215500, ORGLA01G0251800, ORGLA10G0053600, ORGLA03G0351900, EPlOGLG00000009702, ORGLA02G0258200, EPlOGLG00000041153, ORGLA08G0067400,
ORGLA02G0352900, ORGLA10G0081800, ORGLA03G0415100, EPlOGLG00000017145, EPlOGLG00000012769, ORGLA04G0144600, EPlOGLG00000027011, ORGLA10G0030800, EPlOGLG00000025121, EPlOGLG00000035621, EPlOGLG00000028826, ORGLA08G0186600, EPlOGLG00000011391, EPlOGLG00000001601, EPlOGLG00000002615, EPlOGLG00000017462, EPlOGLG00000031845, EPlOGLG00000006755, EPlOGLG00000040700, EPlOGLG00000013050, EPlOGLG00000022349, EPlOGLG00000023275, EPlOGLG00000014846, ORGLA09G0066900, ORGLA06G0293000,
EPlOGLG00000005786, EPlOGLG00000031247, ORGLA03G0054600, ORGLA09G0168000, ORGLA12G0079900, EPlOGLG00000025711, ORGLA04G0243200, ORGLA08G0057100, ORGLA09G0036000, EPlOGLG00000025964, ORGLA12G0026600, EPlOGLG00000002101, ORGLA06G0257800, EPlOGLG00000020662, EPlOGLG00000040940, ORGLA07G0166900, EPlOGLG00000005920, EPlOGLG00000040004, ORGLA02G0190900, ORGLA08G0162600, EPlOGLG00000009511, ORGLA04G0182700, EPlOGLG00000005428, EPlOGLG00000005922, EPlOGLG00000011869,
ORGLA02G0017400, EPlOGLG00000040754, EPlOGLG00000016757, EPlOGLG00000005478, ORGLA06G0278300, EPlOGLG00000022098, EPlOGLG00000033020, ORGLA07G0022200, ORGLA10G0066400, EPlOGLG00000017702, ORGLA03G0179300, ORGLA03G0298400, ORGLA10G0166100, EPlOGLG00000025291, ORGLA04G0049600, EPlOGLG00000025281, EPlOGLG00000016999, ORGLA12G0035900, EPlOGLG00000018620, EPlOGLG00000013877, EPlOGLG00000013896, EPlOGLG00000035732, EPlOGLG00000015019, EPlOGLG00000003738, EPlOGLG00000015438,
EPlOGLG00000007969, EPlOGLG00000037490, ORGLA02G0212300, EPlOGLG00000030596, ORGLA01G0036400, EPlOGLG00000020578, EPlOGLG00000028857, EPlOGLG00000023223, EPlOGLG00000004787, ORGLA10G0115400, EPlOGLG00000019380, ORGLA04G0264000, EPlOGLG00000036169, ORGLA12G0196200, ORGLA02G0103200, ORGLA03G0206900, EPlOGLG00000018989, ORGLA01G0246200, EPlOGLG00000002739, EPlOGLG00000005137, ORGLA03G0068300, EPlOGLG00000026621, ORGLA03G0005500, EPlOGLG00000008253, EPlOGLG00000019757,
EPlOGLG00000010010, ORGLA10G0005200, ORGLA12G0030400, EPlOGLG00000014509, EPlOGLG00000027560, EPlOGLG00000036436, EPlOGLG00000007595, ORGLA07G0114900, EPlOGLG00000027656, ORGLA07G0025200, ORGLA09G0062200, ORGLA04G0080700, EPlOGLG00000006778, ORGLA01G0385500, EPlOGLG00000026909, EPlOGLG00000010530, EPlOGLG00000019362, EPlOGLG00000020663, ORGLA01G0006400, EPlOGLG00000007927, EPlOGLG00000027165, ORGLA12G0015100, EPlOGLG00000001053, ORGLA04G0278900, ORGLA04G0177900,
EPlOGLG00000010672, ORGLA07G0228700, EPlOGLG00000034234, EPlOGLG00000011627, EPlOGLG00000019819, EPlOGLG00000013702, ORGLA03G0240600, EPlOGLG00000007768, ORGLA04G0102700, EPlOGLG00000007779, EPlOGLG00000013629, ORGLA07G0089100, EPlOGLG00000001141, ORGLA01G0295200, EPlOGLG00000027539, EPlOGLG00000027077, EPlOGLG00000019788, EPlOGLG00000010444, EPlOGLG00000012522, ORGLA06G0106200, EPlOGLG00000030161, ORGLA05G0215500, ORGLA08G0066500, EPlOGLG00000022365, EPlOGLG00000013007,
EPlOGLG00000032803, ORGLA08G0058800, ORGLA07G0177300, EPlOGLG00000006476, EPlOGLG00000025785, EPlOGLG00000021557, ORGLA05G0042000, EPlOGLG00000004800, EPlOGLG00000014796, EPlOGLG00000006094, ORGLA01G0065100, ORGLA09G0077800, ORGLA07G0232700, EPlOGLG00000002627, EPlOGLG00000005514, EPlOGLG00000001821, ORGLA01G0398700, EPlOGLG00000027126, EPlOGLG00000038860, EPlOGLG00000001435, ORGLA11G0189100, ORGLA02G0187300, ORGLA12G0004700, EPlOGLG00000018528, ORGLA08G0185800,
EPlOGLG00000005454, EPlOGLG00000024173, ORGLA07G0184800, ORGLA09G0168200, ORGLA02G0224100, ORGLA08G0040500, EPlOGLG00000013147, ORGLA02G0117100, EPlOGLG00000005958, EPlOGLG00000001218, EPlOGLG00000034376, EPlOGLG00000007822, EPlOGLG00000012471, EPlOGLG00000035078, EPlOGLG00000010884, ORGLA04G0192600, ORGLA05G0193800, EPlOGLG00000034826, ORGLA09G0134400, EPlOGLG00000035644, EPlOGLG00000039953, EPlOGLG00000002602, EPlOGLG00000006138, ORGLA08G0031200, ORGLA06G0222600,
EPlOGLG00000023346, ORGLA02G0317000, EPlOGLG00000008501, ORGLA02G0157100, EPlOGLG00000021569, ORGLA01G0380000, ORGLA07G0223900, ORGLA03G0025200, EPlOGLG00000014282, EPlOGLG00000037147, EPlOGLG00000008480, ORGLA11G0057800, EPlOGLG00000012455, EPlOGLG00000030958, EPlOGLG00000034932, ORGLA06G0019900, EPlOGLG00000027895, EPlOGLG00000004607, ORGLA06G0274700, ORGLA01G0099100, ORGLA01G0090300, ORGLA01G0185200, EPlOGLG00000027015, EPlOGLG00000012770, EPlOGLG00000030102,
EPlOGLG00000006246, ORGLA05G0134900, EPlOGLG00000021834, ORGLA12G0115300, ORGLA06G0220800, EPlOGLG00000006758, ORGLA04G0146000, ORGLA11G0204500, ORGLA06G0111500, EPlOGLG00000031417, EPlOGLG00000027092, EPlOGLG00000002934, ORGLA08G0069500, ORGLA12G0025900, EPlOGLG00000035787, ORGLA08G0112200, EPlOGLG00000010388, ORGLA06G0071300, EPlOGLG00000001213, ORGLA09G0141600, ORGLA02G0351000, ORGLA03G0029400, ORGLA03G0108300, EPlOGLG00000007227, EPlOGLG00000017858,
EPlOGLG00000021502, ORGLA02G0104600, ORGLA10G0051400, EPlOGLG00000032886, EPlOGLG00000009343, EPlOGLG00000025935, EPlOGLG00000017886, EPlOGLG00000019511, EPlOGLG00000026561, EPlOGLG00000020356, EPlOGLG00000016043, EPlOGLG00000035292, ORGLA01G0127800, EPlOGLG00000029373, EPlOGLG00000013438, ORGLA09G0146100, EPlOGLG00000007644, EPlOGLG00000010613, ORGLA05G0143300, ORGLA12G0004000, EPlOGLG00000035332, ORGLA03G0074800, EPlOGLG00000024995, EPlOGLG00000007519, EPlOGLG00000032837,
EPlOGLG00000002223, ORGLA05G0129200, EPlOGLG00000025162, EPlOGLG00000015015, EPlOGLG00000009378, EPlOGLG00000040880, EPlOGLG00000002818, EPlOGLG00000007840, EPlOGLG00000011105, EPlOGLG00000028729, ORGLA07G0042800, EPlOGLG00000010716, EPlOGLG00000036124, ORGLA07G0175000, EPlOGLG00000017563, EPlOGLG00000026757, EPlOGLG00000019728, EPlOGLG00000029029, ORGLA05G0176300, ORGLA01G0270400, EPlOGLG00000027506, EPlOGLG00000023866, EPlOGLG00000021011, ORGLA01G0103100, EPlOGLG00000004776,
EPlOGLG00000008880, ORGLA06G0119800, EPlOGLG00000014999, ORGLA03G0228000, ORGLA05G0131400, EPlOGLG00000037897, ORGLA04G0254000, EPlOGLG00000018689, ORGLA08G0231600, ORGLA11G0187500, EPlOGLG00000011977, ORGLA09G0175600, EPlOGLG00000032796, EPlOGLG00000014996, EPlOGLG00000031843, ORGLA04G0106600, ORGLA08G0187300, ORGLA09G0028200, EPlOGLG00000014599, EPlOGLG00000003755, ORGLA09G0078600, EPlOGLG00000037952, ORGLA10G0099500, EPlOGLG00000012695, EPlOGLG00000012408,
EPlOGLG00000033547, EPlOGLG00000035237, ORGLA08G0036200, EPlOGLG00000031568, EPlOGLG00000026184, EPlOGLG00000029237, EPlOGLG00000001354, EPlOGLG00000035703, EPlOGLG00000016836, EPlOGLG00000014695, EPlOGLG00000037307, EPlOGLG00000017992, EPlOGLG00000018902, EPlOGLG00000025567, ORGLA02G0118500, ORGLA08G0029200, EPlOGLG00000024093, EPlOGLG00000003068, EPlOGLG00000019037, EPlOGLG00000038663, EPlOGLG00000039376, EPlOGLG00000002059, ORGLA02G0021500, EPlOGLG00000037524, EPlOGLG00000011896,
ORGLA03G0009200, EPlOGLG00000030693, EPlOGLG00000005115, EPlOGLG00000009559, EPlOGLG00000025797, EPlOGLG00000007169, ORGLA01G0113400, EPlOGLG00000028345, EPlOGLG00000036832, ORGLA11G0032700, EPlOGLG00000007914, EPlOGLG00000015608, ORGLA08G0059300, ORGLA02G0190000, ORGLA01G0067000, EPlOGLG00000012926, ORGLA12G0098700, EPlOGLG00000013344, ORGLA11G0064200

Regulon: ORGLA12G0080500 targets
